PpGpp biosynthesis in Wohlfahrtiimonas chitiniclastica SH04

Class: Purine metabolism. Proteins placed by automatic annotation (unreviewed entries).

Sub-pathway: ppGpp from GDP
Step 1 of 1: guanosine-3',5'-bis(diphosphate) 3'-diphosphatase (EC 3.1.7.2). Genes: F387_00593 (L8XWR4)
  guanosine 3',5'-bis(diphosphate) + H2O = GDP + diphosphate + H(+) [RHEA:14253]
